L-lysine biosynthesis via DAP pathway in Bartonella clarridgeiae 73

Class: Amino-acid biosynthesis. Proteins placed by automatic annotation (unreviewed entries).

Sub-pathway: (S)-tetrahydrodipicolinate from L-aspartate
Step 1 of 4: aspartate kinase (EC 2.7.2.4). Genes: lysC (BARCL_1053, E6YIP6)
  L-aspartate + ATP = 4-phospho-L-aspartate + ADP [RHEA:23776]
Step 2 of 4: aspartate-semialdehyde dehydrogenase (EC 1.2.1.11). Genes: asd (BARCL_0502, E6YH45)
  L-aspartate 4-semialdehyde + phosphate + NADP(+) = 4-phospho-L-aspartate + NADPH + H(+) [RHEA:24284]
Step 3 of 4: 4-hydroxy-tetrahydrodipicolinate synthase (EC 4.3.3.7). Genes: dapA (BARCL_0512, E6YH55)
  L-aspartate 4-semialdehyde + pyruvate = (2S,4S)-4-hydroxy-2,3,4,5-tetrahydrodipicolinate + H2O + H(+) [RHEA:34171]
Step 4 of 4: 4-hydroxy-tetrahydrodipicolinate reductase (EC 1.17.1.8). Genes: dapB (BARCL_0258, E6YGF1)
  (S)-2,3,4,5-tetrahydrodipicolinate + NAD(+) + H2O = (2S,4S)-4-hydroxy-2,3,4,5-tetrahydrodipicolinate + NADH + H(+) [RHEA:35323]
  (S)-2,3,4,5-tetrahydrodipicolinate + NADP(+) + H2O = (2S,4S)-4-hydroxy-2,3,4,5-tetrahydrodipicolinate + NADPH + H(+) [RHEA:35331]

Sub-pathway: LL-2,6-diaminopimelate from (S)-tetrahydrodipicolinate (succinylase route)
Step 1 of 3: 2,3,4,5-tetrahydropyridine-2,6-dicarboxylate N-succinyltransferase (EC 2.3.1.117). Genes: dapD (BARCL_0081, E6YFX4)
  (S)-2,3,4,5-tetrahydrodipicolinate + succinyl-CoA + H2O = (S)-2-succinylamino-6-oxoheptanedioate + CoA [RHEA:17325]
Step 3 of 3: succinyl-diaminopimelate desuccinylase (EC 3.5.1.18). Genes: dapE (BARCL_0055, E6YFU8)
  N-succinyl-(2S,6S)-2,6-diaminopimelate + H2O = (2S,6S)-2,6-diaminopimelate + succinate [RHEA:22608]

Sub-pathway: DL-2,6-diaminopimelate from LL-2,6-diaminopimelate
Step 1 of 1: diaminopimelate epimerase (EC 5.1.1.7). Genes: dapF (BARCL_1385, E6YJL9)
  (2S,6S)-2,6-diaminopimelate = meso-2,6-diaminopimelate [RHEA:15393]

Sub-pathway: L-lysine from DL-2,6-diaminopimelate
Step 1 of 1: diaminopimelate decarboxylase (EC 4.1.1.20). Genes: lysA (BARCL_1332, E6YJG6)
  meso-2,6-diaminopimelate + H(+) = L-lysine + CO2 [RHEA:15101]
